Organism: Homo sapiens
Category: Metabolic

Summary
6-Hydroxytrtradeca-8,10-dienoylcarnitine is an acylcarnitine. The general role of acylcarnitines is to transport acyl-groups, organic acids and fatty acids, from the cytoplasm into the mitochondria so that they can be broken down to produce energy. As part of this process, 6-hydroxytrtradeca-8,10-dienoic acid is first transported into the cell via the long-chain fatty acid transport protein 1 (FATP1). Once inside the cell it undergoes a reaction to form an acyl-CoA derivative called 6-hydroxytrtradeca-8,10-dienoyl-CoA. This reaction is facilitated by the long-chain fatty-acid CoA ligase 1 protein, which adds a CoA moiety to appropriate acyl groups. Many acyl-CoA groups will then further react with other zwitterionic compounds such as carnitine (to form acylcarnitines) and amino acids (to form acyl amides). The carnitine needed to form acylcarnitines inside the cell is transported into the cell by the organic cation/carnitine transporter 2. In forming an acylcarnitine derivative, 6-hydroxytrtradeca-8,10-dienoyl-CoA reacts with L-carnitine to form 6-hydroxytrtradeca-8,10-dienoylcarnitine. This reaction is catalyzed by carnitine O-palmitoyltransferase. This enzyme resides in the mitochondrial outer membrane. While this reaction takes place, the 6-hydroxytrtradeca-8,10-dienoylcarnitine is moved into the mitochondrial intermembrane space. Following the reaction, the newly synthesized acylcarnitine is transported into the mitochondrial matrix by a mitochondrial carnitine/acylcarnitine carrier protein found in the mitochondrial inner membrane. Once in the matrix, 6-hydroxytrtradeca-8,10-dienoylcarnitine can react with the carnitine O-palmitoyltransferase 2 enzyme found in the mitochondrial inner membrane to once again form 6-hydroxytrtradeca-8,10-dienoyl-CoA and L-carnitine. 6-Hydroxytrtradeca-8,10-dienoyl-CoA then enters into the mitochondrial beta-oxidation pathway to form aceytl-CoA. Acetyl-CoA can go on to enter the TCA cycle, or it can react with L-carnitine to form L-acetylcarnitine in a reaction catalyzed by Carnitine O-acetyltransferase. This reaction can occur in both directions, and L-acetylcarnitine and CoA can react to form acetyl-CoA and L-carnitine in certain circumstances. Finally, acetyl-CoA in the cytosol can be catalyzed by acetyl-CoA carboxylase 1 to form malonyl-CoA, which inhibits the action of carnitine O-palmitoyltransferase 1, thereby preventing 6-hydroxytrtradeca-8,10-dienoylcarnitine from forming and thereby preventing it from being transported into the mitochondria.

Reactions among these elements
1. Malonyl-CoA => Acetyl-CoA + Carbon dioxide; catalysed by Malonyl-CoA decarboxylase, mitochondrial (MLYCD)
2. Acetyl-CoA + L-Carnitine <=> L-Acetylcarnitine + Coenzyme A; catalysed by Carnitine O-acetyltransferase (CRAT)
3. L-Acetylcarnitine + L-Carnitine => Acetyl-CoA + Coenzyme A; catalysed by Carnitine O-acetyltransferase (CRAT)
4. Acetyl-CoA => Malonyl-CoA; catalysed by Acetyl-CoA carboxylase 1 (ACACA)

Proteins
Carnitine O-palmitoyltransferase 1, liver isoform (CPT1A, P50416); Long-chain fatty acid transport protein 1 (SLC27A1, Q6PCB7); Mitochondrial carnitine/acylcarnitine carrier protein (SLC25A20, O43772); Long-chain-fatty-acid--CoA ligase 1 (ACSL1, P33121); Acetyl-CoA carboxylase 1 (ACACA, Q13085); Malonyl-CoA decarboxylase, mitochondrial (MLYCD, O95822); Carnitine O-palmitoyltransferase 2, mitochondrial (CPT2, P23786); Carnitine O-acetyltransferase (CRAT, P43155); Transporter

Genes in the diagram
SLC22A5

Compounds and other labels in the diagram
Acetyl-CoA; Adenosine monophosphate; Adenosine triphosphate; Biotin; Carbon dioxide; Coenzyme A; Fatty Acids; L-Acetylcarnitine; L-Carnitine; Magnesium; Malonyl-CoA; Manganese; Pyrophosphate

References
PMID 1607358, PMID 8584017, PMID 14702039, PMID 12189492, PMID 7892212

Pathway: Acylcarnitine 6-Hydroxytrtradeca-8,10-dienoylcarnitine (SMP0124172, PW125628)